IMP biosynthesis via de novo pathway in Oceanobacillus bengalensis

Class: Purine metabolism. Proteins placed by automatic annotation (unreviewed entries).

Sub-pathway: IMP from 5-formamido-1-(5-phospho-D-ribosyl)imidazole-4-carboxamide
Step 1 of 1: IMP cyclohydrolase (EC 3.5.4.10); phosphoribosylaminoimidazolecarboxamide formyltransferase (EC 2.1.2.3). Genes: purH (D8M05_15070, A0A494YUP4)
  IMP + H2O = 5-formamido-1-(5-phospho-D-ribosyl)imidazole-4-carboxamide [RHEA:18445]
  (6R)-10-formyltetrahydrofolate + 5-amino-1-(5-phospho-beta-D-ribosyl)imidazole-4-carboxamide = 5-formamido-1-(5-phospho-D-ribosyl)imidazole-4-carboxamide + (6S)-5,6,7,8-tetrahydrofolate [RHEA:22192]

Sub-pathway: N(1)-(5-phospho-D-ribosyl)glycinamide from 5-phospho-alpha-D-ribose 1-diphosphate
Step 1 of 2: amidophosphoribosyltransferase (EC 2.4.2.14). Genes: purF (D8M05_15050, A0A494YVT7)
  5-phospho-beta-D-ribosylamine + L-glutamate + diphosphate = 5-phospho-alpha-D-ribose 1-diphosphate + L-glutamine + H2O [RHEA:14905]
Step 2 of 2: phosphoribosylamine--glycine ligase (EC 6.3.4.13). Genes: purD (D8M05_15075, A0A494YUK8)
  5-phospho-beta-D-ribosylamine + glycine + ATP = N(1)-(5-phospho-beta-D-ribosyl)glycinamide + ADP + phosphate + H(+) [RHEA:17453]

Sub-pathway: N(2)-formyl-N(1)-(5-phospho-D-ribosyl)glycinamide from N(1)-(5-phospho-D-ribosyl)glycinamide (10-formyl THF route)
Step 1 of 1: phosphoribosylglycinamide formyltransferase 1 (EC 2.1.2.2). Genes: purN (D8M05_15065, A0A494YUJ6)
  N(1)-(5-phospho-beta-D-ribosyl)glycinamide + (6R)-10-formyltetrahydrofolate = N(2)-formyl-N(1)-(5-phospho-beta-D-ribosyl)glycinamide + (6S)-5,6,7,8-tetrahydrofolate + H(+) [RHEA:15053]

Sub-pathway: 5-amino-1-(5-phospho-D-ribosyl)imidazole from N(2)-formyl-N(1)-(5-phospho-D-ribosyl)glycinamide
Step 1 of 2: phosphoribosylformylglycinamidine synthase (EC 6.3.5.3). Genes: purS (D8M05_15035, A0A494YUL3), purL (D8M05_15045, A0A494YUY6)
  N(2)-formyl-N(1)-(5-phospho-beta-D-ribosyl)glycinamide + L-glutamine + ATP + H2O = 2-formamido-N(1)-(5-O-phospho-beta-D-ribosyl)acetamidine + L-glutamate + ADP + phosphate + H(+) [RHEA:17129]
Step 1 of 2: phosphoribosylformylglycinamidine synthase (EC 6.3.5.3); glutaminase (EC 3.5.1.2). Genes: purQ (D8M05_15040, A0A494YUP0)
  N(2)-formyl-N(1)-(5-phospho-beta-D-ribosyl)glycinamide + L-glutamine + ATP + H2O = 2-formamido-N(1)-(5-O-phospho-beta-D-ribosyl)acetamidine + L-glutamate + ADP + phosphate + H(+) [RHEA:17129]
  L-glutamine + H2O = L-glutamate + NH4(+) [RHEA:15889]
Step 2 of 2: phosphoribosylformylglycinamidine cyclo-ligase (EC 6.3.3.1). Genes: purM (D8M05_15060, A0A494YUI9)
  2-formamido-N(1)-(5-O-phospho-beta-D-ribosyl)acetamidine + ATP = 5-amino-1-(5-phospho-beta-D-ribosyl)imidazole + ADP + phosphate + H(+) [RHEA:23032]

Sub-pathway: 5-amino-1-(5-phospho-D-ribosyl)imidazole-4-carboxylate from 5-amino-1-(5-phospho-D-ribosyl)imidazole (N5-CAIR route)
Step 1 of 2: 5-(carboxyamino)imidazole ribonucleotide synthase (EC 6.3.4.18). Genes: purK (D8M05_15020, A0A494YUN4)
  5-amino-1-(5-phospho-beta-D-ribosyl)imidazole + hydrogencarbonate + ATP = 5-carboxyamino-1-(5-phospho-D-ribosyl)imidazole + ADP + phosphate + 2 H(+) [RHEA:19317]
Step 2 of 2: 5-(carboxyamino)imidazole ribonucleotide mutase (EC 5.4.99.18). Genes: purE (D8M05_15015, A0A494YUI7)
  5-carboxyamino-1-(5-phospho-D-ribosyl)imidazole + H(+) = 5-amino-1-(5-phospho-D-ribosyl)imidazole-4-carboxylate [RHEA:13193]

Sub-pathway: 5-amino-1-(5-phospho-D-ribosyl)imidazole-4-carboxamide from 5-amino-1-(5-phospho-D-ribosyl)imidazole-4-carboxylate
Step 1 of 2: phosphoribosylaminoimidazolesuccinocarboxamide synthase (EC 6.3.2.6). Genes: purC (D8M05_15030, A0A494YUN3)
  5-amino-1-(5-phospho-D-ribosyl)imidazole-4-carboxylate + L-aspartate + ATP = (2S)-2-[5-amino-1-(5-phospho-beta-D-ribosyl)imidazole-4-carboxamido]succinate + ADP + phosphate + 2 H(+) [RHEA:22628]
Step 2 of 2: adenylosuccinate lyase (EC 4.3.2.2). Genes: purB (D8M05_15025, A0A494YUJ9)
  N(6)-(1,2-dicarboxyethyl)-AMP = fumarate + AMP [RHEA:16853]
  (2S)-2-[5-amino-1-(5-phospho-beta-D-ribosyl)imidazole-4-carboxamido]succinate = 5-amino-1-(5-phospho-beta-D-ribosyl)imidazole-4-carboxamide + fumarate [RHEA:23920]

Sub-pathway: formate from 10-formyl-5,6,7,8-tetrahydrofolate
Step 1 of 1: formyltetrahydrofolate deformylase (EC 3.5.1.10). Genes: purU (D8M05_12230, A0A494YXC5)
  (6R)-10-formyltetrahydrofolate + H2O = (6S)-5,6,7,8-tetrahydrofolate + formate + H(+) [RHEA:19833]
